# Enzyme classification > EC_1 oxidoreductases > EC_1.1 oxidoreductase acting on CH-OH group of donor

Organism: Lonicera japonica
Source: MapMan bin assignment (PLAZA 5.0)

Genes assigned to this bin (191):
Lj1A107T31, Lj1A1120T27, Lj1A1159T92, Lj1A260G36, Lj1A824G62, Lj1A942G60, Lj1C1053T1, Lj1C1116T2, Lj1C1116T3, Lj1C1117T3, Lj1C1117T4, Lj1C1117T5, Lj1C1119T7, Lj1C1120T4, Lj1C1225T12, Lj1C1225T13, Lj1C1225T14, Lj1C1250T7, Lj1C146G10, Lj1C260G3, Lj1P1159T66, Lj2A148G66, Lj2A187T82, Lj2A20T45, Lj2A331G120,
Lj2A331T130, Lj2A512T38, Lj2A523T91, Lj2A524G60, Lj2A524T58, Lj2A524T59, Lj2A525T38, Lj2A578G12, Lj2A588T37, Lj2A5G37, Lj2A623T25, Lj2A88T71, Lj2A89G70, Lj2A89T69, Lj2A89T70, Lj2C148T5, Lj2C187T4, Lj2C332T1, Lj2C332T11, Lj2C333G0, Lj2C333T1, Lj2C333T10, Lj2C333T11, Lj2C333T2, Lj2C334G1,
Lj2C334T3, Lj2C335G6, Lj2C335T4, Lj2C521T7, Lj2C522T2, Lj2C523T7, Lj2C89T2, Lj2C922T10, Lj2C924T6, Lj2P272T19, Lj2P273T15, Lj2P273T35, Lj2P331T61, Lj2P333T17, Lj2P333T66, Lj2P335T28, Lj2P335T48, Lj2P393T14, Lj3A1047G39, Lj3A181G51, Lj3A181T55, Lj3A183T29, Lj3A188T42, Lj3A189T49, Lj3A189T50,
Lj3A190G29, Lj3A190T25, Lj3A196G21, Lj3A964T56, Lj3C1011G3, Lj3C163T1, Lj3C183T0, Lj3C193T5, Lj3C194T3, Lj3C194T4, Lj3C544T0, Lj3C544T6, Lj3C73G2, Lj3C73T6, Lj3C73T7, Lj3C963G9, Lj3C964T11, Lj3C964T4, Lj3P725T26, Lj4A254T44, Lj4A266G28, Lj4A267T38, Lj4A5T46, Lj4C18G10, Lj4C18G14,
Lj4P380T35, Lj4P386T23, Lj5A159T43, Lj5A86T65, Lj5C813T0, Lj5P814T16, Lj6A544T24, Lj6A547T35, Lj6A550T31, Lj6A568G15, Lj6A729T57, Lj6A729T59, Lj6C547T3, Lj6C554T0, Lj6C646T18, Lj6C650T0, Lj6C724T9, Lj6C729T8, Lj6P650T32, Lj6P824T53, Lj7A516T67, Lj7A517G44, Lj7A595T74, Lj7A603T68, Lj7A698G76,
Lj7A738T99, Lj7C296T2, Lj7C297T1, Lj7C517T3, Lj7C552G9, Lj7C738T8, Lj7C78T3, Lj7P294T26, Lj7P294T46, Lj7P294T6, Lj7P295T28, Lj7P295T32, Lj7P295T36, Lj7P295T8, Lj7P296T45, Lj7P296T9, Lj8A14G28, Lj8A233G58, Lj8A233T57, Lj8A233T61, Lj8A234T18, Lj8A234T19, Lj8A234T20, Lj8A43T53, Lj8C100T17,
Lj8C235G1, Lj8P233T54, Lj8P626T10, Lj8P632T4, Lj9A261G11, Lj9A305T43, Lj9A488G66, Lj9A579T33, Lj9A651T56, Lj9A666G50, Lj9A667T42, Lj9A670T66, Lj9A671G53, Lj9A671T57, Lj9A671T58, Lj9C535T14, Lj9C667T12, Lj9C670T8, Lj9P121T8, Lj9P122T14, Lj9P222T13, Lj9P263T7, Lj9P269T8, Lj9P272T8, Lj9P651T15,
Lj9P693T18, Lju124C34T11, Lju188A10T79, Lju188A10T80, Lju188A10T81, Lju188A10T82, Lju188A11G26, Lju188A12T59, Lju188C12T5, Lju188C12T6, Lju188C9G8, Lju337A4T21, Lju359A0G26, Lju41A44T88, Lju760A0T22, Lju926C7T6

Identifier: 50.1.1
Parent bin: Enzyme classification > EC_1 oxidoreductases
